LPS core biosynthesis in Victivallis vadensis

Class: Bacterial outer membrane biogenesis. Proteins placed by automatic annotation (unreviewed entries).

Member: lipid IVA 3-deoxy-D-manno-octulosonic acid transferase (EC 2.4.99.12). Genes: C8D82_10912 (A0A2U1B485)
  lipid IVA (E. coli) + CMP-3-deoxy-beta-D-manno-octulosonate = alpha-Kdo-(2->6)-lipid IVA (E. coli) + CMP + H(+) [RHEA:28066]
